Pbrasilianum (Penicillium-GEMs): Reactions with no subsystem (part 9 of 11)
Organism: Penicillium brasilianum
2465 reactions and 1781 genes.

1794. no name ENZRXN-17194
   acrylate + CoA + H+ -> acryloyl-CoA + H2O  (CCO-CYTOSOL)
   Genes: CEO58274.1

1795. no name ENZRXN-18498
   ATP + a [protein]-N6-D-fructosyl-L-lysine <-> ADP + H+ + a [protein]-N6-(3-O-phospho-D-fructosyl)-L-lysine  (CCO-CYTOSOL)
   Genes: CEJ54626.1

1796. no name ENZRXN-19746
   linoleate + oxygen -> (8R)-HPODE  (CCO-CYTOSOL)
   Genes: CEJ56260.1

1797. 9,12-octadecdienoate 8-hydroperoxide 8R-isomerase
   (8R)-HPODE <-> (5S,8R,9Z,12Z)-5,8-dihydroxy-9,12-octadecadienoate  (CCO-CYTOSOL)
   Genes: CEJ62348.1

1798. no name ENZRXN-25229
   (E)-1-(glutathione-S-yl)-5-(methylthio)-pentylhydroximate + H2O -> (E)-1-(glycylcystein-S-yl)-5-(methylthio)-pentylhydroximate + L-glutamate  (CCO-CYTOSOL)
   Genes: CEJ61486.1

1799. no name ENZRXN-18357
   Folates + NADPH + H+ <-> dhf + NADP+  (CCO-MIT-LUM)

1800. no name ENZRXN-17738
   aldehydo-D-galacturonate + NADH + H+ -> aldehydo-L-galactonate + NAD+  (CCO-CYTOSOL)
   Genes: CEJ56237.1

1801. no name ENZRXN-17741
   aldehydo-L-galactonate -> 2-dehydro-3-deoxy-L-galactonate + H2O  (CCO-CYTOSOL)
   Genes: CEJ59289.1

1802. no name ENZRXN-17742
   2-dehydro-3-deoxy-L-galactonate -> L-glyceraldehyde + pyruvate  (CCO-CYTOSOL)
   Genes: CEJ56236.1

1803. no name ENZRXN0-8157
   aldehydo-L-galactonate + H+ <-> L-galactono-1,4-lactone + H2O  (CCO-CYTOSOL)
   Genes: CEJ55538.1

1804. no name ENZRXN-16811
   (6-4) photoproduct (in DNA) <-> DNA pair of adjacent pyrimidines  (CCO-CYTOSOL)
   Genes: CEO61045.1

1805. no name ENZRXNQT-12536
   4-methyoxyglucobrassicin + H2O -> 4-methoxy-3-indolylmethyl glucosinolate aglycone + D-glucopyranose + H+  (CCO-CYTOSOL)
   Genes: CEJ60595.1

1806. D-arabinose:NAD+ 1-oxidoreductase
   no name D-arabinofuranose + NAD+ -> D-arabinono-1,4-lactone + NADH  (CCO-CYTOSOL)
   Genes: CEJ59029.1 or CEJ59032.1

1807. no name PPPGPPHYDRO-ENZRXN
   pppGpp + H2O -> ppGpp + H+ + phosphate  (CCO-CYTOSOL)
   Genes: CEJ60390.1

1808. no name ENZRXN0-7454
   curcumin + NADPH + H+ -> dihydrocurcumin + NADP+  (CCO-CYTOSOL)
   Genes: CEO58735.1 or CEO59109.1

1809. no name ENZRXN0-7455
   dihydrocurcumin + NADPH + H+ -> tetrahydrocurcumin + NADP+  (CCO-CYTOSOL)
   Genes: CEO58735.1 or CEO59109.1

1810. no name ENZRXN-20391
   all-trans-beta-carotene + oxygen -> 2 all-trans-retinal  (CCO-CYTOSOL)
   Genes: CEO60624.1

1811. no name ENZRXN-14179
   2-nitrophenol + 2 NADPH + oxygen + 2 H+ -> catechol + 2 NADP+ + nitrite + H2O  (CCO-CYTOSOL)
   Genes: CEJ56077.1 or CEJ57967.1 or CEJ58736.1 or CEJ61799.1 or CEJ62752.1 or CEO58283.1

1812. no name RXN-12817
   H2O + a 5'-(N7-methyl 5'-triphosphoguanosine)-(purine-ribonucleotide)-[mRNA] <-> a 5'-phosphopurine-[mRNA] + N7-methylguanosine 5'-diphosphate + 2 H+  (CCO-CYTOSOL)
   Genes: CEJ58638.1

1813. no name ENZRXN3O-11400
   dihomo gamma-linolenoyl-CoA + H2O -> CoA + di-homo-gamma-linolenate + H+  (CCO-CYTOSOL)
   Genes: CEO59056.1

1814. no name ENZRXN-20490
   chanoclavine-I aldehyde + NADPH + H+ -> dihydrochanoclavine-I aldehyde + NADP+  (CCO-CYTOSOL)
   Genes: CEJ55784.1 or CEJ59042.1

1815. aldehyde reductase
   no name D-arabinofuranose + NADPH -> D-arabitol + NADP+  (CCO-CYTOSOL)
   Genes: CEJ55484.1

1816. no name RXN-7972
   D-arabitol + NADP+ <-> D-ribulose + NADPH + H+  (CCO-CYTOSOL)
   Genes: CEJ54113.1

1817. no name ENZRXN-12865
   ATP + D-ribulose -> ADP + H+ + D-ribulose 5-phosphate  (CCO-CYTOSOL)
   Genes: CEJ55247.1

1818. no name RXN-7971
   D-arabitol + NADP+ <-> D-xylulose + NADPH + H+  (CCO-CYTOSOL)
   Genes: CEO59016.1 or CEJ54113.1

1819. no name ENZRXN-12844
   ATP + D-xylulose -> ADP + H+ + D-xylulose 5-phosphate  (CCO-CYTOSOL)
   Genes: CEJ62120.1

1820. no name ENZRXN-12853
   D-arabitol + NAD+ -> D-xylulose + NADH + H+  (CCO-CYTOSOL)
   Genes: CEO59016.1

1821. no name ENZRXNQT-4922
   12-oxo-cis-10,15-phytodienoate + NADPH + H+ -> 3-oxo-2-(cis-2'-pentenyl)-cyclopentane-1-octanoate + NADP+  (CCO-CYTOSOL)
   Genes: CEJ55784.1 or CEJ59042.1 or CEO60249.1

1822. no name INORGPYROPHOSPHAT-ENZRXN
   diphosphate + H2O -> H+ + phosphate  (CCO-PERI-BAC)
   Genes: CEJ57302.1

1823. no name LEUS-ENZRXN
   ATP + L-leucine + a tRNAleu -> AMP + an L-leucyl-[tRNAleu] + diphosphate  (CCO-CYTOSOL)
   Genes: CEO58431.1 or CEO59890.1

1824. no name ENZRXN3O-11176
   a 1-acyl-sn-glycero-3-phosphocholine + H2O -> a carboxylate + sn-glycero-3-phosphocholine + H+  (CCO-PERI-BAC)
   Genes: CEJ55546.1

1825. no name PROPANEDIOL-PHOSPHATE-DEHYDROGENASE-RXN
   1,2-propanediol 1-phosphate + NAD+ <-> hydroxyacetone phosphate + NADH + H+  (CCO-CYTOSOL)
   Genes: CEJ58448.1

1826. NADPH:NAD+ oxidoreductase
   NADH + NADP+ -> NADPH + NAD+  (CCO-MIT-LUM)
   Genes: CEJ55063.1 or CEJ59984.1 or CEJ59985.1

1827. 1,4-alpha-D-glucan glucanohydrolase
   starch + H2O -> alpha-D-glucopyranose  (CCO-CYTOSOL)
   Genes: CEJ62414.1

1828. no name ENZRXN-22033
   3-cis, 5-trans-dodecadienoyl-CoA -> 2-trans, 5-trans-dodecadienoyl-CoA  (CCO-CYTOSOL)
   Genes: CEJ59501.1

1829. no name ENZRXN0-7734
   dGMP + H2O -> 2'-deoxyguanosine + phosphate  (CCO-PERI-BAC)
   Genes: CEO59660.1 or CEO59661.1

1830. no name SARCOX-ENZRXN
   N-methyl-L-tryptophan + oxygen + H2O -> formaldehyde + hydrogen peroxide + L-tryptophan  (CCO-CYTOSOL)
   Genes: CEO59063.1

1831. threo-Ds-3-isopropylmalate dehydrogenase
   (2R,3S)-3-isopropylmalate + NAD+ -> (2S)-2-isopropyl-3-oxosuccinate + NADH + H+  (CCO-CYTOSOL)
   Genes: CEO59156.1

1832. no name GUANYLCYC-RXN
   GTP <-> cyclic-GMP + diphosphate  (CCO-CYTOSOL)
   Genes: CEO60944.1

1833. no name _35-CYCLIC-GMP-PHOSPHODIESTERASE-RXN
   cyclic-GMP + H2O -> GMP + H+  (CCO-CYTOSOL)
   Genes: CEO59164.1

1834. no name ENZRXN-15114
   (2E)-2-butylidene-4-hydroxy-5-methyl-3(2H)-furanone + NADPH + H+ -> 2-butyl-4-hydroxy-5-methyl-3(2H)-furanone + NADP+  (CCO-CYTOSOL)
   Genes: CEJ59347.1 or CEJ61006.1 or CEJ61008.1 or CEJ61015.1 or CEO60465.1

1835. no name ENZRXN0-7726
   UMP + H2O -> phosphate + uridine  (CCO-PERI-BAC)
   Genes: CEO59660.1 or CEO59661.1

1836. no name OHMETPYRKIN-ENZRXN
   ATP + 4-amino-2-methyl-5-pyrimidinemethanol -> ADP + 4-amino-2-methyl-5-(phosphooxymethyl)pyrimidine + H+  (CCO-CYTOSOL)
   Genes: CEJ60697.1

1837. no name ENZRXNQT-4615
   4-amino-2-methyl-5-(phosphooxymethyl)pyrimidine + ATP -> ADP + 4-amino-2-methyl-5-(diphosphomethyl)pyrimidine  (CCO-CYTOSOL)
   Genes: CEJ60697.1

1838. no name ENZRXN-22961
   an alkane + oxygen + a reduced [NADPH-hemoprotein reductase] -> a long-chain alcohol + an oxidized [NADPH-hemoprotein reductase] + H2O  (CCO-CYTOSOL)
   Genes: CEJ59331.1 or CEJ61476.1

1839. no name ENZRXN-6064
   a long-chain alcohol + oxygen -> a fatty aldehyde + hydrogen peroxide  (CCO-CYTOSOL)
   Genes: CEO59562.1

1840. L-threonine:tRNA(Thr) ligase (AMP-forming)
   ATP + L-threonine + transfer RNA -> AMP + an L-threonyl-[tRNAthr] + diphosphate  (CCO-MIT-LUM)
   Genes: CEO59022.1

1841. no name ENZRXN-20345
   agmatine + H2O -> ammonium + N-carbamoylputrescine  (CCO-CYTOSOL)
   Genes: CEJ57021.1

1842. carnitine O-acetyltransferase
   L-carnitine + icosanoyl-CoA <-> icosanoylcarnitine + CoA  (CCO-MIT-LUM)
   Genes: CEJ53724.1

1843. no name ENZRXN-14403
   oxalurate + phosphate -> carbamoyl phosphate + oxamate  (CCO-CYTOSOL)
   Genes: CEJ54208.1

1844. no name ENZRXN-22703
   tetracenomycin A2 + 2 NADPH + 2 oxygen + 2 H+ -> tetracenomycin C + 2 NADP+ + H2O  (CCO-CYTOSOL)
   Genes: CEJ53877.1 or CEJ55407.1

1845. no name ENZRXN-22212
   ATP + D-tagatofuranose 6-phosphate -> ADP + H+ + D-tagatofuranose 1,6-bisphosphate  (CCO-CYTOSOL)
   Genes: CEJ61663.1

1846. no name TAGAALDOL1-ENZRXN
   D-tagatofuranose 1,6-bisphosphate -> glycerone phosphate + D-glyceraldehyde 3-phosphate  (CCO-CYTOSOL)
   Genes: CEJ58844.1

1847. no name ENZRXN66-1475
   CoA + O-acetylcarnitine -> acetyl-CoA + L-carnitine  (CCO-CYTOSOL)
   Genes: CEJ53724.1 or CEO58832.1

1848. no name _1.1.1.191-RXN
   indole-3-ethanol + NADP+ <-> indole acetaldehyde + NADPH + H+  (CCO-CYTOSOL)
   Genes: CEJ54722.1

1849. no name RXN-8664
   D-tryptophan + oxygen -> N-formyl-D-kynurenine  (CCO-CYTOSOL)
   Genes: CEJ54600.1 or CEJ57473.1

1850. no name ENZRXN-11216
   phytate + H2O -> D-myo-inositol (1,2,4,5,6)-pentakisphosphate + phosphate  (CCO-PERI-BAC)
   Genes: CEJ55540.1

1851. no name ENZRXN0-6373
   N-acetyl-beta-D-glucosamine(anhydrous)-N-acetylmuramate + H2O -> 1,6-anhydro-N-acetyl-beta-muramate + N-acetyl-beta-D-glucosamine  (CCO-CYTOSOL)
   Genes: CEJ56388.1

1852. no name ENZRXN0-5901
   ATP + 1,6-anhydro-N-acetyl-beta-muramate + H2O -> ADP + N-acetyl-beta-muramate 6-phosphate + H+  (CCO-CYTOSOL)
   Genes: CEO58268.1

1853. no name ENZRXN0-5921
   N-acetyl-beta-muramate 6-phosphate + H2O -> (R)-lactate + N-acetyl-D-glucosamine 6-phosphate  (CCO-CYTOSOL)
   Genes: CEJ62263.1

1854. no name ENZRXN66-1508
   prostaglandin F2alpha + NADP+ <-> prostaglandin D2 + NADPH + H+  (CCO-CYTOSOL)
   Genes: CEJ55808.1 or CEJ56210.1

1855. beta-PC-M6 10-oxidase
   beta-10-hydroxy-12-demethyl-11,12-dehydropaspaline + NADPH + oxygen + H+ -> 13-desoxypaxilline + NADP+ + 2 H2O  (CCO-CYTOSOL)
   Genes: CEJ60422.1

1856. no name ENZRXN-22761
   13-desoxypaxilline + NADPH + oxygen + H+ -> paxilline + NADP+ + H2O  (CCO-CYTOSOL)
   Genes: CEJ55869.1

1857. no name ENZRXN-23007
   13-desoxypaxilline + NADPH + oxygen + H+ -> paspalicine + NADP+ + 2 H2O  (CCO-CYTOSOL)
   Genes: CEJ55869.1 or CEJ61176.1 or CEJ61177.1

1858. no name ENZRXN-23008
   paspalicine + NADPH + oxygen + H+ -> paspalinine + NADP+ + H2O  (CCO-CYTOSOL)
   Genes: CEJ55869.1 or CEJ61176.1 or CEJ61177.1

1859. no name ENZRXN-23274
   L-allo-threonine + NADP+ -> L-2-amino-3-oxobutanoate + NADPH + H+  (CCO-CYTOSOL)
   Genes: CEJ58472.1

1860. no name ENZRXN0-7677
   maltoheptaose + H2O -> D-glucopyranose + maltohexaose  (CCO-CYTOSOL)
   Genes: CEJ60813.1

1861. no name ENZRXN0-7676
   maltohexaose + H2O -> D-glucopyranose + maltopentaose  (CCO-CYTOSOL)
   Genes: CEJ60813.1

1862. no name ENZRXN0-7675
   maltopentaose + H2O -> D-glucopyranose + maltotetraose  (CCO-CYTOSOL)
   Genes: CEJ60813.1

1863. no name _3.5.1.52-RXN
   a [protein]-N4-(N-acetyl-beta-D-glucosaminyl)-L-asparagine + H2O <-> N-acetyl-beta-glucosaminylamine + H+ + a [protein]-L-aspartate  (CCO-CYTOSOL)
   Genes: CEJ55789.1

1864. cyanidin 3,7-diglucoside acyltransferase
   cyanidin 3,7-di-O-beta-D-glucoside + 1-O-4-hydroxybenzoyl-beta-D-glucose -> cyanidin 3-O-glucoside-7-O-(6-O-(p-hydroxybenzoyl)-glucoside) + D-glucopyranose  (CCO-CYTOSOL)
   Genes: CEJ59407.1

1865. no name ENZRXN-18372
   (1E)-4-oxobut-1-ene-1,2,4-tricarboxylate <-> (1E,3E)-4-hydroxybuta-1,3-diene-1,2,4-tricarboxylate  (CCO-CYTOSOL)
   Genes: CEO60501.1

1866. no name KDUD-RXN
   2-deoxygluconate + NAD+ <-> 3-dehydro-2-deoxy-D-gluconate + NADH + H+  (CCO-CYTOSOL)
   Genes: CEJ62258.1 or CEO59270.1

1867. no name OMEGA-AMIDASE-RXN
   a monoamide of a dicarboxylate + H2O <-> ammonium + a dicarboxylate  (CCO-CYTOSOL)
   Genes: CEO59798.1

1868. no name ENZRXN-24479
   4-bromo-2,3-dihydrodiol-diphenyl ether + NAD+ <-> 4-bromo-2,3-dihydroxydiphenyl ether + NADH + H+  (CCO-CYTOSOL)
   Genes: CEJ54480.1

1869. no name ENZRXN-3114
   3-hydroxybenzoate + NADH + oxygen + H+ -> gentisate + NAD+ + H2O  (CCO-CYTOSOL)
   Genes: CEJ57640.1 or CEO61114.1

1870. no name ENZRXN-18244
   gentisate + oxygen -> 3-maleylpyruvate + H+  (CCO-CYTOSOL)
   Genes: CEJ62006.1

1871. no name ENZRXN-16402
   3-maleylpyruvate + H2O -> maleate + H+ + pyruvate  (CCO-CYTOSOL)
   Genes: CEJ54548.1 or CEJ62009.1 or CEO59753.1

1872. no name ENZRXN-18562
   2-[2-O-(alpha-D-mannopyranosyl)-(1rarr2)-alpha-D-glucopyranosyl]-3-phospho-D-glycerate + H2O -> 2-[2-O-(alpha-D-mannopyranosyl)-(1rarr2)-alpha-D-glucopyranosyl]-D-glycerate + phosphate  (CCO-CYTOSOL)
   Genes: CEO59660.1

1873. no name ENZRXN-16961
   ATP + CoA + pimelate boundary -> AMP + pimeloyl-CoA + diphosphate  (CCO-CYTOSOL)

1874. no name AMACETOXID-ENZRXN
   aminoacetone + oxygen + H2O -> ammonium + hydrogen peroxide + methylglyoxal  (CCO-CYTOSOL)
   Genes: CEJ57520.1 or CEJ61197.1 or CEO58817.1

1875. no name _2.7.1.109-RXN
   a 3-hydroxy-3-methylglutaryl-CoA reductase + ATP <-> a 3-hydroxy-3-methylglutaryl-CoA reductase-phosphate + ADP  (CCO-CYTOSOL)
   Genes: CEJ57400.1

1876. no name ENZRXN-12022
   (S)-3-hydroxy-isobutanoate + NAD+ -> (S)-methylmalonate-semialdehyde + NADH + H+  (CCO-CYTOSOL)
   Genes: CEJ58011.1 or CEJ61030.1

1877. no name ENZRXN-14192
   (S)-methylmalonate-semialdehyde + CoA + NAD+ + H2O -> hydrogencarbonate + NADH + propanoyl-CoA + H+  (CCO-CYTOSOL)
   Genes: CEJ61029.1 or CEO60044.1

1878. no name ENZRXN-841
   carbamoyl phosphate + L-ornithine <-> L-citrulline + H+ + phosphate  (CCO-MIT-LUM)
   Genes: CEJ59415.1

1879. no name ENZRXN-20975
   D-lysine + oxygen + H2O -> 2-keto-6-aminocaproate + ammonium + hydrogen peroxide  (CCO-CYTOSOL)
   Genes: CEJ53663.1

1880. no name ENZRXN-12989
   L-pipecolate + oxygen -> (S)-2,3,4,5-tetrahydropiperidine-2-carboxylate + hydrogen peroxide + H+  (CCO-CYTOSOL)
   Genes: CEJ61241.1 or CEO60778.1

1881. no name ENZRXN-15338
   pseudouridine 5'-phosphate + H2O -> D-ribofuranose 5-phosphate + uracil  (CCO-CYTOSOL)
   Genes: CEJ58615.1 or CEJ59460.1

1882. no name S-2-HYDROXY-ACID-OXIDASE-RXN
   oxygen + an (S)-2-hydroxyacid -> a 2-oxo carboxylate + hydrogen peroxide  (CCO-CYTOSOL)
   Genes: CEJ58480.1 or CEJ62255.1

1883. long-chain-fatty-acid--CoA ligase 2
   ATP + CoA + octanoate -> AMP + octanoyl-CoA + diphosphate  (CCO-PERI-BAC)
   Genes: CEJ60235.1 or CEJ60236.1

1884. acyl-CoA:6-APA acyltransferase
   octanoyl-CoA + isopenicillin N + H2O -> CoA + L-2-aminoadipate + penicillin K  (CCO-PERI-BAC)
   Genes: CEJ59482.1

1885. no name ENZRXN-18994
   trans-4-hexen-3-one + NADPH + H+ -> hexan-3-one + NADP+  (CCO-CYTOSOL)
   Genes: CEJ56881.1 or CEJ61006.1 or CEJ61008.1 or CEJ61015.1 or CEO60422.1 or CEO60465.1

1886. no name ENZRXN-18621
   D-mannitol + NAD+ -> keto-D-fructose + NADH + H+  (CCO-CYTOSOL)
   Genes: CEJ61471.1

1887. no name _3.5.2.16-RXN
   maleimide + H2O <-> maleamate + H+  (CCO-CYTOSOL)
   Genes: CEJ60481.1

1888. electron-transferring-flavoprotein dehydrogenase
   FADH2 + ubiquinone -> FAD + an ubiquinol  (CCO-MIT-LUM)
   Genes: CEJ56505.1

1889. ubiquinol oxidase (mitochondrial alternative oxidase (aox))
   0.5 O2 mitochondrial + an ubiquinol -> ubiquinone + Water mitochondrion  (CCO-MIT-LUM)
   Genes: CEO60605.1

1890. no name ENZRXN-24319
   triostin A dithiol + oxygen -> triostin A + hydrogen peroxide  (CCO-CYTOSOL)
   Genes: CEJ57710.1

1891. long-chain-fatty-acid--CoA ligase 2
   ATP + CoA + heptadecanoate -> AMP + heptadecanoyl-CoA + diphosphate  (CCO-PERI-BAC)
   Genes: CEJ60235.1 or CEJ60236.1

1892. peroxisomal fatty-acyl coenzyme A oxidase
   heptadecanoyl-CoA + oxygen -> 10-trans-heptadecenoyl-CoA + hydrogen peroxide  (CCO-PERI-BAC)
   Genes: CEJ54901.1 or CEJ56171.1

1893. enoyl-CoA hydratase
   10-trans-heptadecenoyl-CoA + H2O -> 3-hydroxyheptadecanoyl-CoA  (CCO-PERI-BAC)
   Genes: CEJ53945.1

1894. 3-hydroxyacyl-CoA dehydrogenase
   3-hydroxyheptadecanoyl-CoA + NAD+ -> 3-oxoheptadecanoyl-CoA + NADH  (CCO-PERI-BAC)
   Genes: CEJ58470.1 or CEO59655.1

1895. acetyl-CoA C-acyltransferase
   3-oxoheptadecanoyl-CoA + CoA -> acetyl-CoA + pentadecanoyl-CoA  (CCO-PERI-BAC)
   Genes: CEJ53888.1 or CEJ53889.1 or CEO58875.1

1896. peroxisomal fatty-acyl coenzyme A oxidase
   pentadecanoyl-CoA + oxygen -> trans-pentadec-2-enoyl-CoA + hydrogen peroxide  (CCO-PERI-BAC)
   Genes: CEJ54901.1 or CEJ56171.1

1897. enoyl-CoA hydratase
   trans-pentadec-2-enoyl-CoA + H2O -> 3-hydroxypentadecanoyl-CoA  (CCO-PERI-BAC)
   Genes: CEJ53945.1

1898. 3-hydroxyacyl-CoA dehydrogenase
   3-hydroxypentadecanoyl-CoA + NAD+ -> 3-oxopentadecanoyl-CoA + NADH  (CCO-PERI-BAC)
   Genes: CEJ58470.1 or CEO59655.1

1899. acetyl-CoA C-acyltransferase
   3-oxopentadecanoyl-CoA + CoA -> acetyl-CoA + 6-trans-tridecenoyl-CoA  (CCO-PERI-BAC)
   Genes: CEJ53888.1 or CEJ53889.1 or CEO58875.1

1900. peroxisomal fatty-acyl coenzyme A oxidase
   6-trans-tridecenoyl-CoA + oxygen -> 2-trans-6-trans-tridecadienoyl-CoA + hydrogen peroxide  (CCO-PERI-BAC)
   Genes: CEJ54901.1 or CEJ56171.1

1901. enoyl-CoA hydratase
   2-trans-6-trans-tridecadienoyl-CoA + H2O -> (3R)-hydroxy, 6-trans-tridecenoyl-CoA  (CCO-PERI-BAC)
   Genes: CEJ53945.1

1902. 3-hydroxyacyl-CoA dehydrogenase
   (3R)-hydroxy, 6-trans-tridecenoyl-CoA + NAD+ -> 6-trans-3-oxo-tridecenoyl-CoA + NADH  (CCO-PERI-BAC)
   Genes: CEJ58470.1 or CEO59655.1

1903. acetyl-CoA C-acyltransferase
   CoA + 6-trans-3-oxo-tridecenoyl-CoA -> acetyl-CoA + 3-trans-undecenoyl-CoA  (CCO-PERI-BAC)
   Genes: CEJ53888.1 or CEJ53889.1 or CEO58875.1

1904. peroxisomal fatty-acyl coenzyme A oxidase
   3-trans-undecenoyl-CoA + oxygen -> 2-trans-undecenoyl-CoA + hydrogen peroxide  (CCO-PERI-BAC)
   Genes: CEJ54901.1 or CEJ56171.1

1905. no name ENZRXN-24701
   resorcinol + NADH + oxygen + H+ -> hydroxyquinol + NAD+ + H2O  (CCO-CYTOSOL)
   Genes: CEO59756.1

1906. 4-hydroxycatechol 1,2-dioxygenase
   hydroxyquinol + oxygen -> 2-maleylacetate + 2 H+  (CCO-CYTOSOL)
   Genes: CEO59289.1

1907. no name ENZRXN66-19018
   a trans2,cis-5-dienoyl-CoA -> a trans3,cis-5-dienoyl-CoA  (CCO-CYTOSOL)
   Genes: CEJ59501.1

1908. no name ENZRXN66-2686
   NAD+ + D-threo-isocitrate -> 2-oxoglutarate + CO2 + NADH  (CCO-CYTOSOL)
   Genes: CEO58994.1 and CEJ54560.1

1909. raffinose fructohydrolase
   raffinose + H2O -> keto-D-fructose + melibiose  (CCO-EXTRACELLULAR)
   Genes: CEJ54022.1

1910. melibiose galactohydrolase
   melibiose + H2O -> alpha-D-glucopyranose + beta-D-galactose  (CCO-EXTRACELLULAR)
   Genes: CEJ59718.1 or CEJ59911.1

1911. luteolin triglucoronide beta-glucuronidase
   luteolin 7-O-[beta-D-glucosyluronate-(1,2)-beta-D-glucosiduronate]-4'-O-beta-D-glucosiduronate + H2O -> beta-D-glucuronate + luteolin 7-O-beta-D-diglucuronide  (CCO-CYTOSOL)
   Genes: CEJ57332.1

1912. 4-methylsalicylate hydroxylase
   4-methylsalicylate + NADH + oxygen + 2 H+ -> 4-methylcatechol + CO2 + NAD+ + H2O  (CCO-CYTOSOL)
   Genes: CEJ56610.1

1913. no name ENZRXN-20118
   a cutin + H2O -> a cutin monomer  (CCO-CYTOSOL)
   Genes: CEJ58424.1 or CEJ58607.1

1914. no name CINNAMYL-ALCOHOL-DEHYDROGENASE-RXN
   cinnamyl alcohol + NADP+ <-> cinnamaldehyde + NADPH + H+  (CCO-CYTOSOL)
   Genes: CEJ55126.1 or CEJ57055.1 or CEO58286.1

1915. no name _3.4.24.59-RXN
   H2O + mitochondrial intermediate protein -> an octapeptide + a mature protein  (CCO-CYTOSOL)
   Genes: CEO60994.1

1916. no name ENZRXN-21881
   (S)-3-chloro-1-phenyl-1-propanol + NADP+ <-> 3-chloro-1-phenyl-1-propanone + NADPH + H+  (CCO-CYTOSOL)
   Genes: CEJ59242.1 or CEJ61459.1

1917. no name ENZRXN3O-11095
   ATP + NAD+ -> ADP + NADP+ + H+  (CCO-CYTOSOL)
   Genes: CEJ56573.1 or CEJ58693.1

1918. no name ENZRXN-14191
   2,4,5-trihydroxytoluene + oxygen -> 2,4-dihydroxy-5-methyl-6-oxohexa-2,4-dienoate + H+  (CCO-CYTOSOL)
   Genes: CEJ58409.1 or CEO59754.1 or CEO59882.1

1919. no name ENZRXNQT-10753
   a trans-3-enoyl-CoA -> a trans-2-enoyl-CoA  (CCO-CYTOSOL)
   Genes: CEJ59501.1

1920. no name ENZRXN0-7417
   ATP + an (6S)-N5-formyl-tetrahydrofolate -> a 5,10-methenyltetrahydrofolate + ADP + phosphate  (CCO-CYTOSOL)
   Genes: CEJ54878.1

1921. no name ENZRXN-20456
   an oxidized electron-transfer flavoprotein + H+ + a very-long-chain 2,3,4-saturated fatty acyl CoA <-> a reduced electron-transfer flavoprotein + a very-long-chain trans-2,3-dehydroacyl-CoA  (CCO-IN)
   Genes: CEJ58021.1

1922. no name ENZRXN-24720
   propan-2-ol + NAD+ -> acetone + NADH + H+  (CCO-CYTOSOL)
   Genes: CEJ54971.1

1923. no name ENZRXN-24722
   acetone + NADPH + oxygen + H+ -> methyl acetate + NADP+ + H2O  (CCO-CYTOSOL)
   Genes: CEJ58113.1 or CEJ61168.1 or CEJ62291.1

1924. no name ILES-ENZRXN
   ATP + L-isoleucine + a tRNAile -> AMP + an L-isoleucyl-[tRNAile] + diphosphate  (CCO-CYTOSOL)
   Genes: CEO59358.1

1925. no name ENZRXN-17829
   trans-zeatin riboside monophosphate + H2O -> D-ribofuranose 5-phosphate + trans-zeatin  (CCO-CYTOSOL)
   Genes: CEO58378.1

1926. no name ENZRXN-22755
   3-geranylgeranylindole + NADPH + oxygen + H+ -> 10,11-epoxy-3-geranylgeranylindole + NADP+ + H2O  (CCO-CYTOSOL)
   Genes: CEJ57202.1

1927. no name ENZRXN-22757
   10,11-epoxy-3-geranylgeranylindole -> emindole-SB  (CCO-CYTOSOL)
   Genes: CEJ61316.1

1928. no name ENZRXN-22756
   emindole-SB + NADPH + oxygen + H+ -> 14,15-epoxyemindole-SB + NADP+ + H2O  (CCO-CYTOSOL)
   Genes: CEJ57202.1

1929. no name ENZRXN-22758
   14,15-epoxyemindole-SB -> paspaline  (CCO-CYTOSOL)
   Genes: CEJ61316.1

1930. no name ENZRXN-17160
   5',5'''-diadenosine pentaphosphate + H2O <-> AMP + adenosine tetraphosphate + H+  (CCO-CYTOSOL)
   Genes: CEO60413.1

1931. no name ENZRXN66-2309
   a dipetide with L-histidine at the C-terminal + H2O -> a standard alpha amino acid + L-histidine  (CCO-CYTOSOL)
   Genes: CEJ56805.1

1932. no name ENZRXN-13394
   NAD+ + H2O -> AMP + beta-nicotinamide D-ribonucleotide + 2 H+  (CCO-CYTOSOL)
   Genes: CEJ60397.1

1933. no name ENZRXN0-279
   ATP + beta-nicotinamide D-ribonucleotide + H+ -> NAD+ + diphosphate  (CCO-CYTOSOL)
   Genes: CEO60538.1

1934. no name ENZRXN-21333
   beta-L-arabinofuranosyl-(1rarr2)-beta-L-arabinofuranose + H2O -> 2 beta-L-arabinofuranose  (CCO-CYTOSOL)
   Genes: CEJ57241.1

1935. no name ENZRXN-17169
   ATP + 1D-myo-inositol 1-diphosphate 2,3,4,5,6-pentakisphosphate -> ADP + 1D-myo-inositol 1,5-bis(diphosphate) 2,3,4,6-tetrakisphosphate  (CCO-CYTOSOL)
   Genes: CEJ61380.1

1936. delphinidin 3-O-rutinoside-7-O-(6-O-(4-O-(glucosyl)-oxybenzoyl)-glucoside acyltransferase
   1-O-4-hydroxybenzoyl-beta-D-glucose + delphinidin 3-O-rutinoside-7-O-(6-O-(4-O-(glucosyl)-oxybenzoyl)-glucoside) -> violdelphin + D-glucopyranose  (CCO-CYTOSOL)
   Genes: CEJ59407.1

1937. hydrogen-peroxide:hydrogen-peroxide oxidoreductase
   2 hydrogen peroxide -> oxygen + 2 H2O  (CCO-EXTRACELLULAR)
   Genes: CEJ55342.1 or CEJ55344.1

1938. no name ENZRXN-19659
   an alpha-D-glucuronoside + H2O -> an alcohol + D-glucopyranuronate  (CCO-CYTOSOL)
   Genes: CEJ60150.1 or CEO59641.1

1939. acyl-CoA dehydrogenase
   heptadecanoyl-CoA + FAD -> 10-trans-heptadecenoyl-CoA + FADH2  (CCO-MIT-LUM)
   Genes: CEJ58185.1 or CEJ58205.1 or CEJ58206.1

1940. no name ENZRXN-22745
   6-methylsalicylate + H+ -> CO2 + 3-methylphenol  (CCO-CYTOSOL)
   Genes: CEJ54127.1 or CEJ56050.1

1941. no name ENZRXN-22746
   3-methylphenol + NADPH + oxygen + H+ -> toluquinol + NADP+ + H2O  (CCO-CYTOSOL)
   Genes: CEJ56588.1

1942. no name ENZRXN-22748
   3-methylphenol + NADPH + oxygen + H+ -> 3-hydroxybenzyl alcohol + NADP+ + H2O  (CCO-CYTOSOL)
   Genes: CEJ56588.1

1943. no name ENZRXN-22747
   3-hydroxybenzyl alcohol + NADPH + oxygen + H+ -> gentisyl alcohol + NADP+ + H2O  (CCO-CYTOSOL)
   Genes: CEJ56588.1

1944. no name ENZRXN-18966
   trans-5-O-caffeoyl-D-quinate + H2O -> trans-caffeate + H+ + L-quinate  (CCO-CYTOSOL)
   Genes: CEJ60906.1

1945. no name ENZRXN-17380
   NAD+ + L-quinate -> 3-dehydroquinate + NADH + H+  (CCO-CYTOSOL)
   Genes: CEJ58874.1

1946. no name ENZRXN3O-1003
   NADP+ + H+ + 2 a reduced adrenodoxin <-> NADPH + 2 an oxidized adrenodoxin  (CCO-CYTOSOL)
   Genes: CEJ53714.1

1947. no name CYCLOPENTANONE-MONOOXYGENASE-RXN
   cyclopentanone + NADPH + oxygen + H+ -> 5-valerolactone + NADP+ + H2O  (CCO-CYTOSOL)
   Genes: CEJ62291.1

1948. lactose galactohydrolase
   alpha-lactose + H2O -> alpha-D-glucopyranose + beta-D-galactose  (CCO-EXTRACELLULAR)
   Genes: CEJ54520.1 or CEO58763.1 or CEO59300.1 or CEO59509.1

1949. no name ENZRXN-25248
   an aliphatic glucosinolate + NADPH + oxygen + H+ -> NADP+ + H2O + an omega-(methylsulfinyl)-alkyl-glucosinolate  (CCO-CYTOSOL)
   Genes: CEJ58538.1 or CEJ60395.1

1950. no name ENZRXN-13016
   hydrogen cyanide + thiosulfate -> thiocyanate + 2 H+ + sulfite  (CCO-PERI-BAC)
   Genes: CEJ55015.1 or CEJ62279.1

1951. no name ENZRXN0-3941
   a peptide with a leader sequence + H2O -> a leader sequence + a peptide  (CCO-CYTOSOL)
   Genes: CEJ56129.1

1952. no name ENZRXN-3190
   [(1R)-2,2,3-trimethyl-5-oxocyclopent-3-enyl]acetyl-CoA + NADPH + oxygen + H+ -> [(2R)-3,3,4-trimethyl-6-oxo-3,6-dihydro-1H-pyran-2-yl]acetyl-CoA + NADP+ + H2O  (CCO-CYTOSOL)
   Genes: CEJ58113.1 or CEJ61168.1

1953. no name ENZRXN-21364
   5-fluorocytosine + H+ + H2O <-> ammonium + 5-fluorouracil  (CCO-CYTOSOL)
   Genes: CEJ54034.1

1954. rutin rhamnosidase
   rutin + H2O -> beta-L-rhamnopyranose + quercetin-3-glucoside + H+  (CCO-CYTOSOL)
   Genes: CEJ54908.1 or CEJ59619.1

1955. no name ENZRXN66-2387
   oxygen + an organic molecule + a reduced [NADPH-hemoprotein reductase] -> an alcohol + an oxidized [NADPH-hemoprotein reductase] + H2O  (CCO-CYTOSOL)
   Genes: CEJ57399.1 or CEO58754.1

1956. no name ENZRXN-23253
   terpendole J + NADPH + oxygen + H+ -> terpendole C + NADP+ + 2 H2O  (CCO-CYTOSOL)
   Genes: CEJ53925.1

1957. no name ENZRXN-23592
   4-coumarate + H+ <-> CO2 + 4-vinylphenol  (CCO-CYTOSOL)
   Genes: CEJ57316.1 or CEJ61350.1

1958. no name RXN-13721
   3-hydroxy-isobutanoyl-CoA + H2O -> 3-hydroxy-isobutanoate + CoA + H+  (CCO-CYTOSOL)
   Genes: CEJ58700.1

1959. no name ENZRXN0-8142
   1-(alpha-D-sulfoquinovosyl)glycerol + H2O -> sulfoquinovose + glycerol  (CCO-CYTOSOL)
   Genes: CEJ57885.1

1960. no name ENZRXN66-3644
   NADPH + oxygen + H+ + quinine -> 3-hydroxyquinine + NADP+ + H2O  (CCO-CYTOSOL)
   Genes: CEJ58377.1 or CEJ62043.1

1961. no name ENZRXN0-3781
   a uridine13 in tRNA -> a pseudouridine13 in tRNA  (CCO-CYTOSOL)
   Genes: CEO59514.1

1962. no name ENZRXN-12625
   violaxanthin + 2 oxygen -> 4,9-dimethyldodeca-2,4,6,8,10-pentaene-1,12-dial + 2 5,6-epoxy-3-hydroxy-9-apo-beta-caroten-9-one  (CCO-CYTOSOL)
   Genes: CEO59691.1

1963. no name ENZRXN-18728
   L-rhamnofuranose + NAD+ -> L-rhamnono-1,4-lactone + NADH + H+  (CCO-CYTOSOL)
   Genes: CEJ56734.1

1964. no name ENZRXN-18747
   L-rhamnono-1,4-lactone + H2O -> L-rhamnonate + H+  (CCO-CYTOSOL)
   Genes: CEO58723.1

1965. no name ENZRXN-18748
   L-rhamnonate -> 2-dehydro-3-deoxy-L-rhamnonate + H2O  (CCO-CYTOSOL)
   Genes: CEJ56733.1

1966. no name ENZRXN-20141
   2-hydroxybiphenyl + NADH + oxygen + H+ -> biphenyl-2,3-diol + NAD+ + H2O  (CCO-CYTOSOL)
   Genes: CEJ61694.1

1967. delphinidin3-rutinoside 7-glucoside acyltransferase
   1-O-4-hydroxybenzoyl-beta-D-glucose + delphinidin 3-O-rutinoside-7-O-glucoside -> delphinidin 3-O-rutinoside-7-O-(6-O-(p-hydroxybenzoyl)-glucoside) + D-glucopyranose  (CCO-CYTOSOL)
   Genes: CEJ59407.1

1968. no name PYRAZIN-ENZRXN
   pyrazinamide + H2O -> ammonium + pyrazine-2-carboxylate  (CCO-CYTOSOL)
   Genes: CEJ55900.1

1969. no name ENZRXN-24854
   D-erythrulose 4-phosphate -> D-erythrose 4-phosphate  (CCO-CYTOSOL)
   Genes: CEJ53931.1

1970. no name ENZRXN-24098
   3,5,7,9,11,13-hexaoxotetradecanoyl-[acp] -> 2,4-dihydroxy 6-(2,4,6-trioxoheptyl)benzoyl-[acp] + H2O  (CCO-CYTOSOL)
   Genes: CEJ60393.1

1971. no name ENZRXN-20099
   (R)-NADPHX -> (S)-NADPHX  (CCO-CYTOSOL)
   Genes: CEJ60259.1

1972. no name ENZRXN-20094
   ATP + (S)-NADPHX <-> ADP + NADPH + H+ + phosphate  (CCO-CYTOSOL)
   Genes: CEJ59256.1

1973. no name ENZRXN0-3801
   a peptide with an N-terminal L-methionine + H2O -> L-methionine + H+ + a peptide  (CCO-CYTOSOL)
   Genes: CEJ54175.1 or CEJ62041.1

1974. no name RXN-14203
   oxygen + pyridoxamine + H2O -> ammonium + hydrogen peroxide + pyridoxal  (CCO-CYTOSOL)
   Genes: CEJ58823.1

1975. no name ENZRXN3O-11284
   NADP+ + pyridoxine <-> NADPH + H+ + pyridoxal  (CCO-CYTOSOL)
   Genes: CEJ58980.1

1976. no name ENZRXN-21436
   ATP + pyridoxal -> ADP + H+ + pyridoxal 5'-phosphate  (CCO-CYTOSOL)
   Genes: CEJ53981.1

1977. no name ENZRXN66-1549
   ATP + a D-hexose <-> ADP + D-hexose 6-phosphate + H+  (CCO-CYTOSOL)
   Genes: CEJ59448.1

1978. no name ENZRXN-20285
   (3R)-3-hydroxy-arachidoyl-CoA -> trans-arachido-2-enoyl-CoA + H2O  (CCO-CYTOSOL)
   Genes: CEJ60800.1

1979. 1,3-beta-glucan glucohydrolase
   a 1,3-beta-D-glucan + H2O -> alpha-D-glucopyranose  (CCO-CYTOSOL)
   Genes: CEJ54244.1

1980. no name ENZRXN-25230
   (E)-1-(glutathione-S-yl)-9-(methylthio)-nonylhydroximate + H2O -> (E)-1-(glycylcystein-S-yl)-9-(methylthio)-nonylhydroximate + L-glutamate  (CCO-CYTOSOL)
   Genes: CEJ61486.1

1981. acyl-CoA dehydrogenase
   FAD + lauroyl-CoA -> trans-dodec-2-enoyl-CoA + FADH2  (CCO-MIT-LUM)
   Genes: CEJ58185.1 or CEJ58205.1 or CEJ58206.1

1982. no name RXN-13961
   a 14alpha-methylsteroid + 3 NADPH + 3 oxygen + 2 H+ -> a Delta14steroid + formate + 3 NADP+ + 4 H2O  (CCO-CYTOSOL)
   Genes: CEJ57543.1 or CEO60839.1

1983. no name ENZRXN-25232
   (E)-1-(glutathione-S-yl)-8-(methylthio)-octylhydroximate + H2O -> (E)-1-(glycylcystein-S-yl)-8-(methylthio)-octylhydroximate + L-glutamate  (CCO-CYTOSOL)
   Genes: CEJ61486.1

1984. no name ENZRXN0-7730
   CMP + H2O -> cytidine + phosphate  (CCO-PERI-BAC)
   Genes: CEO59660.1 or CEO59661.1

1985. no name ENZRXN-17047
   AMP + H+ + H2O -> ammonium + IMP  (CCO-CYTOSOL)
   Genes: CEJ61698.1

1986. no name VALS-ENZRXN
   ATP + L-valine + a tRNAval -> AMP + an L-valyl-[tRNAval] + diphosphate  (CCO-CYTOSOL)
   Genes: CEJ57584.1

1987. no name ENZRXNQT-5744
   a beta-D glucoside + H2O -> D-glucopyranose + a non glucosylated D-glucose acceptor  (CCO-PERI-BAC)
   Genes: CEJ54107.1 or CEJ54310.1 or CEJ56873.1 or CEJ57133.1 or CEJ59593.1 or CEJ61271.1 or CEO58362.1 or CEO61051.1

1988. sucrose alpha-glucohydrolase
   sucrose + H2O -> alpha-D-glucopyranose + keto-D-fructose  (CCO-EXTRACELLULAR)
   Genes: CEJ54022.1

1989. acyl-CoA dehydrogenase
   octanoyl-CoA + FAD -> trans-oct-2-enoyl-CoA + FADH2  (CCO-MIT-LUM)
   Genes: CEJ58185.1 or CEJ58205.1 or CEJ58206.1

1990. no name DIMETHYLGLYCINE-OXIDASE-RXN
   dimethylglycine + oxygen + H2O -> formaldehyde + hydrogen peroxide + sarcosine  (CCO-CYTOSOL)
   Genes: CEO60200.1

1991. no name ENZRXN-11447
   oxygen + sarcosine + H2O -> formaldehyde + glycine + hydrogen peroxide  (CCO-CYTOSOL)
   Genes: CEO59063.1

1992. luteolin monoglucuronide beta-glucuronidase
   luteolin 7-O-beta-D-glucuronide + H2O -> luteolin + beta-D-glucuronate + H+  (CCO-CYTOSOL)
   Genes: CEJ57332.1

1993. no name ENZRXN0-8141
   an alpha-sulfoquinovosyl diacylglycerol + H2O -> a 1,2-diglyceride + sulfoquinovose  (CCO-CYTOSOL)
   Genes: CEJ57885.1

1994. no name ENZRXN-14791
   a reduced NrdH glutaredoxin-like protein + UDP -> dUDP + an oxidized NrdH glutaredoxin-like protein + H2O  (CCO-CYTOSOL)
   Genes: CEJ62016.1

1995. no name GSAAMINOTRANS-ENZRXN
   (S)-4-amino-5-oxopentanoate -> 5-aminolevulinate  (CCO-CYTOSOL)
   Genes: CEJ57246.1

1996. no name ENZRXN0-278
   an alkylsulfonate + FMNH2 + oxygen -> an aldehyde + FMN + 2 H+ + sulfite + H2O  (CCO-CYTOSOL)
   Genes: CEJ59682.1

1997. xyloglucan XLLG oligosaccharide beta-galactosidase
   XLLG xyloglucan oligosaccharide + 2 H2O -> XXXG xyloglucan oligosaccharide + 2 D-galactopyranose  (CCO-CYTOSOL)
   Genes: CEO59300.1

1998. no name ENZRXN-13451
   2 H+ + superoxide -> hydrogen peroxide + oxygen  (CCO-CYTOSOL)
   Genes: CEO59238.1 or CEO60093.1

1999. no name ENZRXNMETA-19628
   perakine + NADPH + H+ -> raucaffrinoline + NADP+  (CCO-CYTOSOL)
   Genes: CEJ58492.1

2000. 5-methylsalicylate hydroxylase
   5-methylsalicylate + NADH + oxygen + 2 H+ -> 4-methylcatechol + CO2 + NAD+ + H2O  (CCO-CYTOSOL)
   Genes: CEJ56610.1

2001. no name HOLOCYTOCHROME-C-SYNTHASE-RXN
   a c-type cytochrome <-> an apo-[c-type cytochrome] + heme c  (CCO-CYTOSOL)
   Genes: CEJ55256.1

2002. no name QOR-ENZRXN
   NADPH + H+ + 2 a quinone -> NADP+ + 2 a semiquinone  (CCO-CYTOSOL)
   Genes: CEJ58504.1

2003. no name ENZRXN-25234
   (E)-1-(glutathione-S-yl)-6-(methylthio)-hexylhydroximate + H2O -> (E)-1-(glycylcystein-S-yl)-6-(methylthio)-hexylhydroximate + L-glutamate  (CCO-CYTOSOL)
   Genes: CEJ61486.1

2004. no name APIOSE-1-REDUCTASE-RXN
   D-Apiitol + NAD+ <-> D-apiose + NADH + H+  (CCO-CYTOSOL)
   Genes: CEO60190.1

2005. 6-phospho-beta-fructofuranosidase
   sucrose 6G-phosphate + H2O -> beta-D-fructofuranose + beta-D-glucose 6-phosphate  (CCO-CYTOSOL)
   Genes: CEO58548.1

2006. no name ENZRXN66-579
   ATP + beta-D-fructofuranose -> ADP + beta-D-fructofuranose 1-phosphate + H+  (CCO-CYTOSOL)
   Genes: CEJ56681.1

2007. cellobiose dehydrogenase
   cellobiono-1,5-lactone <-> beta-D-cellobiose + oxygen  (CCO-CYTOSOL)
   Genes: CEJ53709.1 or CEJ53710.1 or CEJ60926.1

2008. beta-glucosidase
   beta-D-cellobiose + H2O -> 2 beta-D-glucopyranose  (CCO-CYTOSOL)
   Genes: CEJ56269.1 or CEJ60129.1

2009. no name ENZRXN-16197
   3-chlorophenol + NADPH + oxygen + H+ -> 4-chlorocatechol + NADP+ + H2O  (CCO-CYTOSOL)
   Genes: CEJ57961.1

2010. no name ENZRXN66-19860
   a RNA-DNA hybrid + H2O -> DNA + a nucleoside 5'-monophosphate  (CCO-CYTOSOL)
   Genes: CEJ54716.1

2011. no name ENZRXN-24749
   tert-butyl formate + H2O -> tert-butanol + formate + H+  (CCO-CYTOSOL)
   Genes: CEJ56735.1 or CEJ59724.1 or CEJ62290.1 or CEJ62625.1 or CEO58279.1

2012. no name BENZOIN-ALDOLASE-RXN
   benzoin <-> 2 benzaldehyde  (CCO-CYTOSOL)
   Genes: CEJ56613.1

2013. no name ENZRXN-563
   dibenzothiophene + FMNH2 + oxygen -> dibenzothiophene-5-oxide + FMN + H+ + H2O  (CCO-CYTOSOL)
   Genes: CEJ55262.1

2014. no name ENZRXN-24497
   dibenzothiophene-5-oxide + FMNH2 + oxygen -> dibenzothiophene-5,5-dioxide + FMN + H+ + H2O  (CCO-CYTOSOL)
   Genes: CEJ55262.1

2015. no name ENZRXN-18976
   a (1rarr4)-beta-D-xylan + H2O -> a (1-4)-beta-D-xylan oligosaccharide  (CCO-CYTOSOL)
   Genes: CEJ54646.1 or CEO59739.1

2016. no name ENZRXN66-4410
   an alpha-D-mannoside + H2O -> alpha-D-mannopyranose + a non glycosylated sugar acceptor  (CCO-CYTOSOL)
   Genes: CEJ57354.1

2017. no name ENZRXN-18546
   4'-apo-beta-carotenal + NAD+ + H2O -> neurosporaxanthin + NADH + 2 H+  (CCO-CYTOSOL)
   Genes: CEJ61013.1 or CEO59964.1 or CEO59965.1

2018. 2-octaprenyl-6-methoxyphenol hydroxylase
   a 2-methoxy-6-(all-trans-polyprenyl)phenol + oxygen -> 6-methoxy-2-all-trans-octaprenyl-1,4-benzoquinone + H2O  (CCO-CYTOSOL)
   Genes: CEO60033.1

2019. no name ENZRXN-12617
   all-trans-beta-carotene + 2 oxygen -> 4,9-dimethyldodeca-2,4,6,8,10-pentaene-1,12-dial + 2 beta-ionone  (CCO-CYTOSOL)
   Genes: CEO59691.1

2020. no name ENZRXN-24704
   resorcinol + NADPH + oxygen + H+ -> hydroxyquinol + NADP+ + H2O  (CCO-CYTOSOL)
   Genes: CEJ57460.1

2021. no name ENZRXN-14496
   3-oxopropanoate + NADPH + H+ -> 3-hydroxypropanoate + NADP+  (CCO-CYTOSOL)
   Genes: CEJ58472.1

2022. no name _3.4.11.19-RXN
   a peptide with an N-terminal D-amino acid + H2O -> a D-amino acid + H+ + a peptide  (CCO-CYTOSOL)
   Genes: CEJ58374.1

2023. no name ENZRXN66-1849
   leukotriene A4 + H2O -> leukotriene B4  (CCO-CYTOSOL)
   Genes: CEJ60838.1

2024. no name ENZRXN0-7211
   Fe+2 mit + protoporphyrin IX -> PROTOHEME_CCO-MIT-LUM no name + 2 H+  (CCO-MIT-LUM)

2025. no name
   PROTOHEME_CCO-MIT-LUM no name -> heme o  (CCO-MIT-LUM)

2026. cytochrome oxidase assembly factor COX15
   heme o -> CPD-13734_CCO-MIT-LUM no name  (CCO-MIT-LUM)

2027. no name ENZRXN-18972
   digallate + H2O -> 2 gallate + H+  (CCO-CYTOSOL)
   Genes: CEO60514.1

2028. no name ENZRXN-19298
   a mitochondrial preprotein including a mitochondrial targeting sequence + H2O -> a peptide + a processed mitochondrial protein  (CCO-CYTOSOL)
   Genes: CEO59298.1 and CEO58939.1

2029. no name ENZRXN-21946
   (20S)-ginsenoside Rg3 + H2O -> (20S)-ginsenoside Rh2 + D-glucopyranose  (CCO-CYTOSOL)
   Genes: CEO60090.1

2030. proline dehydrogenase
   NAD+ + L-proline -> (S)-1-pyrroline-5-carboxylate + NADH  (CCO-MIT-LUM)
   Genes: CEJ58087.1

2031. alpha-D-galactoside galactohydrolase
   melibiose + H2O -> D-galactopyranose + D-glucopyranose  (CCO-CYTOSOL)
   Genes: CEJ54990.1 or CEJ57078.1

2032. no name ENZRXN-23260
   N-acetylneuraminate -> N-acetyl-D-mannosamine + pyruvate  (CCO-CYTOSOL)
   Genes: CEJ59325.1

2033. no name ENZRXN-3113
   3-hydroxybenzoate + NADPH + oxygen + H+ -> protocatechuate + NADP+ + H2O  (CCO-CYTOSOL)
   Genes: CEJ57956.1

2034. no name DISULFOXRED-ENZRXN
   a protein with reduced sulfide groups <-> a protein with oxidized disulfide bonds  (CCO-PERI-BAC)
   Genes: CEJ53828.1